Organism: Camelina sativa

Inferred computationally, by protein orthology, from the curated rice pathway; names of forms and residue numbers follow that pathway's proteins.

Steps, following the curated links (steps without a link are placed after those that make their inputs):

Step 1. 2-isopropylmalate synthase
Inputs: KIV + Ac-CoA + H2O
Outputs: 2-isopropylmalate + CoA-SH
Location: cytosol
Enzyme or catalyst: Homologues of 2-isopropylmalate synthase B (LOC_OS11G04670.1), 2-isopropylmalate synthase activity (EC 2.3.3.13)
Where:
  KIV = 3-methyl-2-oxobutanoate
  Ac-CoA = acetyl-CoA(4-)
  2-isopropylmalate = (2S)-2-isopropylmalate(2-)
  CoA-SH = coenzyme A(4-)
  Homologues of 2-isopropylmalate synthase B (LOC_OS11G04670.1) = any of LOC104736317, LOC104756189, LOC104706601, LOC104775966, LOC104736315, LOC104713032, LOC104751274, LOC104702614, LOC104770650, LOC104713508, LOC104736316, LOC104740546, LOC104706603, LOC104702109, LOC104751724, Csa20g037940, LOC104706602, LOC104770651
Follows, from another pathway: dihydroxy-acid dehydratase
Followed by: step 2

Step 2. 3-isopropylmalate dehydratase
Inputs: 2-isopropylmalate
Outputs: 3-isopropylmalate
Location: cytosol
Enzyme or catalyst: 3-isopropylmalate dehydratase, 3-isopropylmalate dehydratase activity (EC 4.2.1.33)
Where:
  3-isopropylmalate = (2R,3S)-3-isopropylmalate(2-)
  3-isopropylmalate dehydratase = any of Homologues of aconitate hydratase 2 (LOC_OS03G04410.1), Homologues of 3-isopropylmalate dehydratase large subunit 2 (LOC_OS02G03260.1), Homologues of 3-isopropylmalate dehydratase small subunit 2 (LOC_OS02G43830.1)
  Homologues of aconitate hydratase 2 (LOC_OS03G04410.1) = any of LOC104729608, LOC104716541, LOC104721191
  Homologues of 3-isopropylmalate dehydratase large subunit 2 (LOC_OS02G03260.1) = any of LOC104719113, LOC104723857, LOC104732372
  Homologues of 3-isopropylmalate dehydratase small subunit 2 (LOC_OS02G43830.1) = any of LOC104781808, LOC104793240, LOC104793241, LOC104788134, LOC104792177, LOC104781804, LOC104782825, LOC104785046, LOC104788127, Csa04g060700, LOC104785047
Followed by: step 3

Step 3. 3-isopropylmalate dehydrogenase
Inputs: 3-isopropylmalate + NAD+
Outputs: 2-isopropyl-3-oxosuccinate + NADH + H+
Location: cytosol
Enzyme or catalyst: 3-isopropylmalate dehydrogenase [mitochondrial matrix], 3-isopropylmalate dehydrogenase activity (EC 1.1.1.85)
Where:
  2-isopropyl-3-oxosuccinate = (2S)-2-isopropyl-3-oxosuccinate(2-)
  3-isopropylmalate dehydrogenase = any of Homologues of IDH (NAD) r2 (LOC_OS04G40310.1, Homologues of IDH (NAD) c (LOC_OS01G16900.1)
  Homologues of IDH (NAD) r2 (LOC_OS04G40310.1 = any of LOC104721213, LOC104716565, LOC104729638
  Homologues of IDH (NAD) c (LOC_OS01G16900.1) = any of LOC104764677, LOC104745156, LOC104768497, Csa08g061310, LOC104734346, Csa01g010590

Step 4. Branched-chain amino acid aminotransferase
Inputs: KIC + L-Glu
Outputs: L-Leu + 2OG
Location: cytosol
Enzyme or catalyst: Homologues of cytokinin-O-glucosyltransferase 2 (LOC_OS04G25800.1), branched-chain-amino-acid:2-oxoglutarate transaminase activity (EC 2.6.1.42)
Where:
  KIC = 4-methyl-2-oxopentanoate
  L-Glu = L-glutamate(1-)
  L-Leu = L-leucine zwitterion
  2OG = 2-oxoglutarate(2-)
  Homologues of cytokinin-O-glucosyltransferase 2 (LOC_OS04G25800.1) = any of LOC104780791, LOC104791194, LOC104711489, LOC104762765, LOC104744239

Participating genes (49): Csa01g010590, Csa04g060700, Csa08g061310, Csa20g037940, LOC104702109, LOC104702614, LOC104706601, LOC104706602, LOC104706603, LOC104711489, LOC104713032, LOC104713508, LOC104716541, LOC104716565, LOC104719113, LOC104721191, LOC104721213, LOC104723857, LOC104729608, LOC104729638, LOC104732372, LOC104734346, LOC104736315, LOC104736316, LOC104736317, LOC104740546, LOC104744239, LOC104745156, LOC104751274, LOC104751724, LOC104756189, LOC104762765, LOC104764677, LOC104768497, LOC104770650, LOC104770651, LOC104775966, LOC104780791, LOC104781804, LOC104781808, LOC104782825, LOC104785046, LOC104785047, LOC104788127, LOC104788134, LOC104791194, LOC104792177, LOC104793240, LOC104793241

Pathway: Leucine biosynthesis
Plant Reactome R-CST-1119540; GO: L-leucine biosynthetic process (GO:0009098)

Parent pathway: Amino acid biosynthesis